7,8-dihydroneopterin triphosphate biosynthesis in Salibacterium halotolerans

Class: Cofactor biosynthesis. Proteins placed by automatic annotation (unreviewed entries).

Sub-pathway: 7,8-dihydroneopterin triphosphate from GTP
Step 1 of 1: GTP cyclohydrolase I (EC 3.5.4.16). Genes: folE (SAMN05518683_10531, A0A1I5Q4W5)
  GTP + H2O = 7,8-dihydroneopterin 3'-triphosphate + formate + H(+) [RHEA:17473]
